Pathway: O-Antigen repeat unit biosynthesis - Nosocomiicoccus ampullae
KEGG pathway namp00542
Organism: Nosocomiicoccus ampullae (Prokaryotes > Bacteria > Bacilli > Nosocomiicoccus)
Derived from the reference map by orthology, which does not show that the pathway is active here.
Class: Metabolism > Glycan biosynthesis and metabolism

[Genes]
* KPF49_01275: undecaprenyl/decaprenyl-phosphate alpha-N-acetylglucosaminyl 1-phosphate transferase [K02851; EC 2.7.8.33, 2.7.8.35]
